Organism: Weissella viridescens. Proteins placed by automatic annotation (unreviewed entries).

Member: glucose-6-phosphate isomerase (EC 5.3.1.9). Genes: pgi (IV50_GL001417, A0A0R2H5N9)
  alpha-D-glucose 6-phosphate = beta-D-fructose 6-phosphate [RHEA:11816]
Member: triose-phosphate isomerase (EC 5.3.1.1). Genes: IV50_GL001391 (A0A0R2H6Q3), IV50_GL000173 (A0A0R2HBT9)
  D-glyceraldehyde 3-phosphate = dihydroxyacetone phosphate [RHEA:18585]

Pathway: gluconeogenesis (carbohydrate biosynthesis) in Weissella viridescens.
